A KEGG organism pathway
Organism: Niabella defluvii (Prokaryotes > Bacteria > Bacteroidota > Niabella)
The steps and any description are KEGG's general ones. This genome's genes are matched to them by orthology.
Only part of this genome's gene assignments is listed here.

Genes
* pnp (KRR40_45295): polyribonucleotide nucleotidyltransferase [K00962; EC 2.7.7.8]

This pathway is RNA degradation - Niabella defluvii.
KEGG pathway ndf03018
Class: Genetic Information Processing > Folding, sorting and degradation
